O-Antigen repeat unit biosynthesis - Brevibacillus composti
KEGG pathway bcop00542
Organism: Brevibacillus composti (Prokaryotes > Bacteria > Bacilli > Brevibacillus)
Derived from the reference map by orthology, which does not show that the pathway is active here.
Class: Metabolism > Glycan biosynthesis and metabolism

Genes:
* JD108_20555: undecaprenyl/decaprenyl-phosphate alpha-N-acetylglucosaminyl 1-phosphate transferase [K02851; EC 2.7.8.33, 2.7.8.35]
